Secondary metabolism

Organism: Oryza sativa Indica Group
Source: Plant Reactome R-OSI-2744344; GO: secondary metabolite biosynthetic process (GO:0044550)

Inferred computationally, by protein orthology, from the curated rice pathway; names of forms and residue numbers follow that pathway's proteins.

Parent pathway: Metabolism and regulation
Contains the pathways:
- 13-LOX and 13-HPL pathway
- Anthocyanin biosynthesis (delphinidin 3-O-glucoside)
- Anthocyanin biosynthesis (pelargonidin 3-O-glucoside, cyanidin 3-O-glucoside)
- Carotenoid biosynthesis
- Coumarin biosynthesis (via 2-coumarate)
- Divinyl ether biosynthesis II (13-LOX)
- Ent-kaurene biosynthesis
- Flavonoid biosynthesis
- Galactosylcyclitol biosynthesis
- Gentiodelphin biosynthesis
- Geranylgeranyldiphosphate biosynthesis II (plastidic)
- Hydroxycinnamic acid serotonin amides biosynthesis
- Kievitone biosynthesis
- Lactucaxanthin biosynthesis
- Leucodelphinidin biosynthesis
- Leucopelargonidin and leucocyanidin biosynthesis
- Linear furanocoumarin biosynthesis
- Lycopene catabolism
- Maackiain biosynthesis
- Medicarpin biosynthesis
- Mevalonate pathway
- Momilactone biosynthesis
- Monoterpene biosynthesis
- Myo-inositol biosynthesis
- Oleoresin monoterpene volatiles biosynthesis
- Oleoresin sesquiterpene volatiles biosynthesis
- Oryzalexin A-F biosynthesis
- Oryzalexin S biosynthesis
- Oryzalide A biosynthesis
- Phaseic acid biosynthesis
- Phenylpropanoid biosynthesis, initial reactions
- Phenylpropanoid biosynthesis
- Phytic acid biosynthesis
- Phytocassane biosynthesis
- Phytyl-PP biosynthesis
- Pinobanksin biosynthesis
- Polyisoprenoid biosynthesis
- Resveratrol biosynthesis
- Salicylate biosynthesis
- Secologanin and strictosidine biosynthesis
- Sterol biosynthesis
- Suberin biosynthesis
- Tricin biosynthesis
- UDP-N-acetylgalactosamine biosynthesis
- Wighteone and luteone biosynthesis

Members (sub-pathways included) (137): ANS1, BGIOSGA000861, BGIOSGA001689, BGIOSGA002551, BGIOSGA002552, BGIOSGA002561, BGIOSGA002613, BGIOSGA002627, BGIOSGA004085, BGIOSGA004282, BGIOSGA004334, BGIOSGA005351, BGIOSGA005795, BGIOSGA005999, BGIOSGA006000, BGIOSGA006089, BGIOSGA006213, BGIOSGA006225, BGIOSGA006507, BGIOSGA006694, BGIOSGA006958, BGIOSGA006982, BGIOSGA007277, BGIOSGA007352, BGIOSGA008343, BGIOSGA008467, BGIOSGA008468, BGIOSGA008609, BGIOSGA008928, BGIOSGA009042, BGIOSGA009804, BGIOSGA011058, BGIOSGA011293, BGIOSGA011306, BGIOSGA011436, BGIOSGA011586, BGIOSGA011729, BGIOSGA011803, BGIOSGA011980, BGIOSGA013029, BGIOSGA013765, BGIOSGA014166, BGIOSGA014259, BGIOSGA014703, BGIOSGA014705, BGIOSGA015219, BGIOSGA015502, BGIOSGA015504, BGIOSGA015743, BGIOSGA016491, BGIOSGA016502, BGIOSGA017096, BGIOSGA017097, BGIOSGA017098, BGIOSGA017742, BGIOSGA018017, BGIOSGA018301, BGIOSGA018513, BGIOSGA019582, BGIOSGA019869, BGIOSGA019876, BGIOSGA020098, BGIOSGA020439, BGIOSGA020499, BGIOSGA020843, BGIOSGA022383, BGIOSGA022413, BGIOSGA023288, BGIOSGA024144, BGIOSGA024145, BGIOSGA024247, BGIOSGA024606, BGIOSGA024630, BGIOSGA024666, BGIOSGA025344, BGIOSGA025365, BGIOSGA025656, BGIOSGA025896, BGIOSGA025962, BGIOSGA026103, BGIOSGA026125, BGIOSGA026914, BGIOSGA026917, BGIOSGA027197, BGIOSGA027626, BGIOSGA027681, BGIOSGA027932, BGIOSGA027967, BGIOSGA028067, BGIOSGA028079, BGIOSGA028277, BGIOSGA028967, BGIOSGA028970, BGIOSGA028986, BGIOSGA029108, BGIOSGA029549, BGIOSGA029652, BGIOSGA029755, BGIOSGA030366, BGIOSGA030594, BGIOSGA030649, BGIOSGA031013, BGIOSGA031086, BGIOSGA031111, BGIOSGA031282, BGIOSGA031340, BGIOSGA031565, BGIOSGA031968, BGIOSGA032028, BGIOSGA032680, BGIOSGA032683, BGIOSGA032704, BGIOSGA033388, BGIOSGA033404, BGIOSGA034012, BGIOSGA034140, BGIOSGA036014, BGIOSGA036179, BGIOSGA036517, BGIOSGA036962, BGIOSGA037787, BGIOSGA037874, BGIOSGA038038, BGIOSGA040468, CHI, CHS1, CYP707A5, CYP707A7, HMG1, IPK2, ITPK1, ITPK2, ITPK3, ITPK4, ITPK6, KSL4, ZB8